UMP biosynthesis via de novo pathway in Leptospira alstonii serovar Pingchang str. 80-412

Class: Pyrimidine metabolism. Proteins placed by automatic annotation (unreviewed entries).

Sub-pathway: (S)-dihydroorotate from bicarbonate
Step 1 of 3: carbamoyl-phosphate synthase (glutamine-hydrolyzing) (EC 6.3.5.5); glutaminase (EC 3.5.1.2). Genes: carA (LEP1GSC193_1368, T0HDM2)
  hydrogencarbonate + L-glutamine + 2 ATP + H2O = carbamoyl phosphate + L-glutamate + 2 ADP + phosphate + 2 H(+) [RHEA:18633]
  L-glutamine + H2O = L-glutamate + NH4(+) [RHEA:15889]
Step 1 of 3: carbamoyl-phosphate synthase (glutamine-hydrolyzing) (EC 6.3.5.5); carbamoyl-phosphate synthase (ammonia) (EC 6.3.4.16). Genes: carB (LEP1GSC193_2985, T0G4H7)
  hydrogencarbonate + L-glutamine + 2 ATP + H2O = carbamoyl phosphate + L-glutamate + 2 ADP + phosphate + 2 H(+) [RHEA:18633]
  hydrogencarbonate + NH4(+) + 2 ATP = carbamoyl phosphate + 2 ADP + phosphate + 2 H(+) [RHEA:18029]
Step 2 of 3: aspartate carbamoyltransferase (EC 2.1.3.2). Genes: pyrB (LEP1GSC193_2928, T0H844)
  carbamoyl phosphate + L-aspartate = N-carbamoyl-L-aspartate + phosphate + H(+) [RHEA:20013]

Sub-pathway: orotate from (S)-dihydroorotate (quinone route)
Step 1 of 1: dihydroorotate dehydrogenase (quinone) (EC 1.3.5.2). Genes: pyrD (LEP1GSC193_2374, T0H5J5)
  (S)-dihydroorotate + a quinone = orotate + a quinol [RHEA:30187]

Sub-pathway: UMP from orotate
Step 1 of 2: orotate phosphoribosyltransferase (EC 2.4.2.10). Genes: pyrE (LEP1GSC193_0446, T0FPD9)
  orotidine 5'-phosphate + diphosphate = orotate + 5-phospho-alpha-D-ribose 1-diphosphate [RHEA:10380]
Step 2 of 2: orotidine-5'-phosphate decarboxylase (EC 4.1.1.23). Genes: pyrF (LEP1GSC193_1628, T0H4V8)
  orotidine 5'-phosphate + H(+) = UMP + CO2 [RHEA:11596]
